A KEGG organism pathway
Organism: Allobaculum sp. Allo2 (Prokaryotes > Bacteria > other Bacillota > Allobaculum)
Genes are placed on KEGG's reference pathway by orthology. The organism may not use every step.
Only part of this genome's gene assignments is listed here.

Reaction sequence 1 (genes listed for only part of it):
1. 5-(2-Hydroxyethyl)-4-methylthiazole => 4-Methyl-5-(2-phosphooxyethyl)thiazole. ATP + 5-(2-Hydroxyethyl)-4-methylthiazole <=> ADP + 4-Methyl-5-(2-phosphooxyethyl)thiazole (R04448, EC 2.7.1.50). Catalysed by hydroxyethylthiazole kinase: KWG61_01020.
2. New starting compound: 4-Amino-5-hydroxymethyl-2-methylpyrimidine => 4-Amino-2-methyl-5-(phosphooxymethyl)pyrimidine. Reaction R03471.
3. 4-Amino-2-methyl-5-(phosphooxymethyl)pyrimidine => 4-Amino-5-hydroxymethyl-2-methylpyrimidine diphosphate. Reaction R04509.
4. 4-Amino-5-hydroxymethyl-2-methylpyrimidine diphosphate + 4-Methyl-5-(2-phosphooxyethyl)thiazole => Thiamin monophosphate. 4-Amino-5-hydroxymethyl-2-methylpyrimidine diphosphate + 4-Methyl-5-(2-phosphooxyethyl)thiazole <=> Diphosphate + Thiamin monophosphate (R03223, EC 2.5.1.3). Catalysed by thiamine-phosphate pyrophosphorylase: thiE (KWG61_01030).

Further reactions:
* 4-Amino-5-hydroxymethyl-2-methylpyrimidine diphosphate + 2-(2-Carboxy-4-methylthiazol-5-yl)ethyl phosphate => Thiamin monophosphate. 4-Amino-5-hydroxymethyl-2-methylpyrimidine diphosphate + 2-(2-Carboxy-4-methylthiazol-5-yl)ethyl phosphate <=> Thiamin monophosphate + Diphosphate + CO2 (R10712, EC 2.5.1.3). Catalysed by thiamine-phosphate pyrophosphorylase: thiE.
* Thiamin monophosphate => Thiamine. Thiamin monophosphate + H2O <=> Thiamine + Orthophosphate (R02135, EC 3.1.3.100). Catalysed by ribosome biogenesis GTPase / thiamine phosphate phosphatase: rsgA (KWG61_09105).
* Thiamin diphosphate => Thiamin monophosphate. Thiamin diphosphate + H2O <=> Thiamin monophosphate + Orthophosphate (R00615, EC 3.6.1.-). Catalysed by ribosome biogenesis GTPase / thiamine phosphate phosphatase: rsgA.
* Thiamine => 4-Amino-5-hydroxymethyl-2-methylpyrimidine + 5-(2-Hydroxyethyl)-4-methylthiazole. Thiamine + H2O <=> 4-Amino-5-hydroxymethyl-2-methylpyrimidine + 5-(2-Hydroxyethyl)-4-methylthiazole + H+ (R02133, EC 3.5.99.2). Catalysed by thiaminase (transcriptional activator TenA): tenA (KWG61_01055).
* 4-Amino-5-aminomethyl-2-methylpyrimidine => 4-Amino-5-hydroxymethyl-2-methylpyrimidine. 4-Amino-5-aminomethyl-2-methylpyrimidine + H2O <=> 4-Amino-5-hydroxymethyl-2-methylpyrimidine + Ammonia (R09993, EC 3.5.99.2). Catalysed by thiaminase (transcriptional activator TenA): tenA.

The pathway described above: Thiamine metabolism - Allobaculum sp. Allo2
KEGG pathway allo00730
Class: Metabolism > Metabolism of cofactors and vitamins
